# Pyruvate metabolism - Streptomyces poriferorum
KEGG pathway spof00620
Organism: Streptomyces poriferorum (Prokaryotes > Bacteria > Actinomycetota > Streptomyces)
Genes are placed on KEGG's reference pathway by orthology. The organism may not use every step.
Class: Metabolism > Carbohydrate metabolism

Pyruvate oxidation, pyruvate => acetyl-CoA (module M00307, complete in this genome):
Step 1: Pyruvate + Thiamin diphosphate => 2-(alpha-Hydroxyethyl)thiamine diphosphate. Pyruvate + Thiamin diphosphate <=> 2-(alpha-Hydroxyethyl)thiamine diphosphate + CO2 (R00014, EC 1.2.4.1). Catalysed by pyruvate dehydrogenase E1 component: aceE (P8A21_10465), aceE (P8A21_11730).
Step 2: 2-(alpha-Hydroxyethyl)thiamine diphosphate + Enzyme N6-(lipoyl)lysine <=> [Dihydrolipoyllysine-residue acetyltransferase] S-acetyldihydrolipoyllysine + Thiamin diphosphate (R03270, EC 1.2.4.1). Catalysed by pyruvate dehydrogenase E1 component: aceE.
Step 3: [Dihydrolipoyllysine-residue acetyltransferase] S-acetyldihydrolipoyllysine <=> Acetyl-CoA + Enzyme N6-(dihydrolipoyl)lysine. Acetyl-CoA + Enzyme N6-(dihydrolipoyl)lysine <=> CoA + [Dihydrolipoyllysine-residue acetyltransferase] S-acetyldihydrolipoyllysine (R02569, EC 2.3.1.12). Catalysed by pyruvate dehydrogenase E2 component (dihydrolipoyllysine-residue acetyltransferase): sucB (P8A21_10455).
Alternative to steps 1-3: Pyruvate => Acetyl-CoA. Pyruvate + CoA + NAD+ <=> Acetyl-CoA + CO2 + NADH + H+ (R00209, EC 1.2.1.104). Catalysed by pyruvate dehydrogenase E1 component: aceE; dihydrolipoyl dehydrogenase: lpdA (P8A21_10450); pyruvate dehydrogenase E2 component (dihydrolipoyllysine-residue acetyltransferase): sucB. Alternatively: 2 Reduced ferredoxin + Acetyl-CoA + CO2 + 2 H+ <=> 2 Oxidized ferredoxin + Pyruvate + CoA (R01196, EC 1.2.7.11). Catalysed by 2-oxoglutarate/2-oxoacid ferredoxin oxidoreductase subunit alpha: P8A21_23530; 2-oxoglutarate/2-oxoacid ferredoxin oxidoreductase subunit beta: P8A21_23525.
Step 4: Enzyme N6-(dihydrolipoyl)lysine <=> Enzyme N6-(lipoyl)lysine. Enzyme N6-(dihydrolipoyl)lysine + NAD+ <=> Enzyme N6-(lipoyl)lysine + NADH + H+ (R07618, EC 1.8.1.4). Catalysed by dihydrolipoyl dehydrogenase: lpdA.

Phosphate acetyltransferase-acetate kinase pathway, acetyl-CoA => acetate (module M00579, complete in this genome):
Step 1: Acetyl-CoA <=> Acetyl phosphate. Acetyl-CoA + Orthophosphate <=> CoA + Acetyl phosphate (R00230, EC 2.3.1.8). Catalysed by phosphate acetyltransferase: pta (P8A21_27730).
Step 2: Acetyl phosphate <=> Acetate. ATP + Acetate <=> ADP + Acetyl phosphate (R00315, EC 2.7.2.1). Catalysed by acetate kinase: P8A21_27725.

CAM (Crassulacean acid metabolism), dark (module M00168, complete in this genome):
Step 1: Phosphoenolpyruvate + CO2 => Oxaloacetate. Orthophosphate + Oxaloacetate <=> H2O + Phosphoenolpyruvate + CO2 (R00345, EC 4.1.1.31). Catalysed by phosphoenolpyruvate carboxylase: ppc (P8A21_15520).
Step 2: Oxaloacetate <=> (S)-Malate. (S)-Malate + NAD+ <=> Oxaloacetate + NADH + H+ (R00342, EC 1.1.1.37). Catalysed by malate dehydrogenase: P8A21_24655.

Further reactions:
Pyruvate <=> Phosphoenolpyruvate. ATP + Pyruvate + Orthophosphate <=> AMP + Phosphoenolpyruvate + Diphosphate (R00206, EC 2.7.9.1). Catalysed by pyruvate, orthophosphate dikinase: ppdK (P8A21_12115).
Pyruvate <=> Phosphoenolpyruvate. ATP + Pyruvate + H2O <=> AMP + Phosphoenolpyruvate + Orthophosphate (R00199, EC 2.7.9.2). Catalysed by pyruvate, water dikinase: P8A21_02725.
Phosphoenolpyruvate => Pyruvate. ATP + Pyruvate <=> ADP + Phosphoenolpyruvate (R00200, EC 2.7.1.40). Catalysed by pyruvate kinase: pyk (P8A21_09485), pyk (P8A21_27720).
Acetyl phosphate => Acetate. Acetyl phosphate + H2O <=> Acetate + Orthophosphate (R00317, EC 3.6.1.7). Catalysed by acylphosphatase: P8A21_28890.
Acetate <=> Acetyl-CoA. ATP + Acetate + CoA <=> ADP + Acetyl-CoA + Orthophosphate (R00229, EC 6.2.1.13). Catalysed by acetate---CoA ligase (ADP-forming): P8A21_22940.
Acetate <=> Acetyl adenylate. ATP + Acetate <=> Diphosphate + Acetyl adenylate (R00316, EC 6.2.1.1). Catalysed by acetyl-CoA synthetase: acs (P8A21_18045), P8A21_32290.
Acetyl adenylate <=> Acetyl-CoA. Acetyl adenylate + CoA <=> AMP + Acetyl-CoA (R00236, EC 6.2.1.1). Catalysed by acetyl-CoA synthetase: acs, P8A21_32290.
Acetyl-CoA => Acetoacetyl-CoA. 2 Acetyl-CoA <=> CoA + Acetoacetyl-CoA (R00238, EC 2.3.1.9). Catalysed by acetyl-CoA C-acetyltransferase: P8A21_01065, P8A21_15125, P8A21_16855, P8A21_27620, P8A21_31765, P8A21_35170.
Acetyl-CoA => (S)-Malate. (S)-Malate + CoA <=> Acetyl-CoA + H2O + Glyoxylate (R00472, EC 2.3.3.9). Catalysed by malate synthase: aceB (P8A21_32550).
(S)-Malate <=> Pyruvate. (S)-Malate + NAD+ <=> Pyruvate + CO2 + NADH + H+ (R00214, EC 1.1.1.38). Catalysed by malate dehydrogenase (oxaloacetate-decarboxylating): P8A21_14445, P8A21_27085.
Pyruvate => Oxaloacetate. ATP + Pyruvate + HCO3- <=> ADP + Orthophosphate + Oxaloacetate (R00344, EC 6.4.1.1). Catalysed by pyruvate carboxylase: P8A21_38440.
Pyruvate => Acetate. Pyruvate + Ubiquinone + H2O <=> Acetate + Ubiquinol + CO2 (R03145, EC 1.2.5.1). Catalysed by pyruvate dehydrogenase (quinone): P8A21_31950.
Acetyl-CoA => Malonyl-CoA. ATP + Acetyl-CoA + HCO3- <=> ADP + Orthophosphate + Malonyl-CoA (R00742, EC 6.4.1.2). Catalysed by acetyl-CoA/propionyl-CoA/long-chain acyl-CoA carboxylase, biotin carboxylase, biotin carboxyl carrier protein: P8A21_25130.
Acetyl-CoA => alpha-Isopropylmalate. alpha-Isopropylmalate + CoA <=> Acetyl-CoA + 3-Methyl-2-oxobutanoic acid + H2O (R01213, EC 2.3.3.13). Catalysed by 2-isopropylmalate synthase: leuA (P8A21_12210), P8A21_13540, cimA (P8A21_28435).
(R)-Lactate => Pyruvate. (R)-Lactate + Acceptor <=> Pyruvate + Reduced acceptor (R00297, EC 1.1.99.6). Catalysed by D-lactate dehydrogenase: P8A21_04475.
(R)-Lactate <=> Pyruvate. (R)-Lactate + NAD+ <=> Pyruvate + NADH + H+ (R00704, EC 1.1.1.28). Catalysed by D-lactate dehydrogenase: P8A21_10160.
Phosphoenolpyruvate => Pyruvate. Nucleoside triphosphate + Pyruvate <=> NDP + Phosphoenolpyruvate (R02320, EC 2.7.1.40). Catalysed by pyruvate kinase: pyk.
Oxaloacetate <=> Phosphoenolpyruvate. GTP + Oxaloacetate <=> GDP + Phosphoenolpyruvate + CO2 (R00431, EC 4.1.1.32). Catalysed by phosphoenolpyruvate carboxykinase (GTP): P8A21_25340.
Oxaloacetate <=> Phosphoenolpyruvate. ITP + Oxaloacetate <=> IDP + Phosphoenolpyruvate + CO2 (R00726, EC 4.1.1.32). Catalysed by phosphoenolpyruvate carboxykinase (GTP): P8A21_25340.
(S)-Malate <=> Fumarate. (S)-Malate <=> Fumarate + H2O (R01082, EC 4.2.1.2). Catalysed by fumarate hydratase, class I: P8A21_25845; fumarate hydratase, class II: P8A21_25830.
Ethanol <=> Acetaldehyde. Ethanol + NADP+ <=> Acetaldehyde + NADPH + H+ (R00746, EC 1.1.1.2). Catalysed by alcohol dehydrogenase (NADP+): P8A21_00645.
Acetaldehyde <=> Acetyl-CoA. Acetaldehyde + CoA + NAD+ <=> Acetyl-CoA + NADH + H+ (R00228, EC 1.2.1.10). Catalysed by acetaldehyde dehydrogenase: P8A21_05595.
Acetaldehyde <=> Acetate. Acetaldehyde + NAD+ + H2O <=> Acetate + NADH + H+ (R00710, EC 1.2.1.3). Catalysed by aldehyde dehydrogenase (NAD+): P8A21_04680, P8A21_06305, P8A21_07820, P8A21_11400, P8A21_17835, P8A21_25085.
Acetaldehyde <=> Acetate. Acetaldehyde + NADP+ + H2O <=> Acetate + NADPH + H+ (R00711, EC 1.2.1.-). Catalysed by aldehyde dehydrogenase: P8A21_02275.
Ethanol <=> Acetaldehyde. Ethanol + NAD+ <=> Acetaldehyde + NADH + H+ (R00754, EC 1.1.1.1). Catalysed by S-(hydroxymethyl)glutathione dehydrogenase / alcohol dehydrogenase: P8A21_07815, P8A21_11190; alcohol dehydrogenase, propanol-preferring: P8A21_01555.
(R)-S-Lactoylglutathione => (R)-Lactate. (R)-S-Lactoylglutathione + H2O <=> Glutathione + (R)-Lactate (R01736, EC 3.1.2.6). Catalysed by hydroxyacylglutathione hydrolase: P8A21_06515.

Modules complete in this genome:
Phosphate acetyltransferase-acetate kinase pathway, acetyl-CoA => acetate (M00579)
CAM (Crassulacean acid metabolism), dark (M00168)
Pyruvate oxidation, pyruvate => acetyl-CoA (M00307)
